Nucleotide excision repair - Yersinia rochesterensis
KEGG pathway ykr03420
Organism: Yersinia rochesterensis (Prokaryotes > Bacteria > Enterobacteria > Yersinia)
Projected from a reference pathway through KEGG orthologs, so not all of it need apply to this organism.
Class: Genetic Information Processing > Replication and repair

Genes
mfd (CH54_103): transcription-repair coupling factor [K03723; EC 5.6.2.4]
uvrA (CH54_2939): excinuclease ABC subunit A [K03701]
uvrB (CH54_1102): excinuclease ABC subunit B [K03702]
uvrC (CH54_729): excinuclease ABC subunit C [K03703]
CH54_1524: hypothetical protein [K03657; EC 5.6.2.4]
uvrD (CH54_2780): DNA helicase II [K03657; EC 5.6.2.4]
polA (CH54_2560): DNA polymerase I [K02335; EC 2.7.7.7]
ligA (CH54_1291): DNA ligase, NAD-dependent [K01972; EC 6.5.1.2]
CH54_2583: NAD-dependent DNA ligase adenylation domain protein [K01972; EC 6.5.1.2]
